# Pantothenate and CoA biosynthesis - Verrucosispora sp. NA02020
KEGG pathway ver00770
Organism: Verrucosispora sp. NA02020 (Prokaryotes > Bacteria > Actinomycetota > Micromonospora)
The steps and any description are KEGG's general ones. This genome's genes are matched to them by orthology.
Class: Metabolism > Metabolism of cofactors and vitamins

## Pantothenate biosynthesis, valine/L-aspartate => pantothenate (module M00119, complete in this genome)
1) L-Valine <=> 3-Methyl-2-oxobutanoic acid. L-Valine + 2-Oxoglutarate <=> 3-Methyl-2-oxobutanoic acid + L-Glutamate (R01214, EC 2.6.1.42). Catalysed by branched-chain amino acid aminotransferase: HUT12_07560.
2) 3-Methyl-2-oxobutanoic acid => 2-Dehydropantoate. 5,10-Methylenetetrahydrofolate + 3-Methyl-2-oxobutanoic acid + H2O <=> Tetrahydrofolate + 2-Dehydropantoate (R01226, EC 2.1.2.11). Catalysed by 3-methyl-2-oxobutanoate hydroxymethyltransferase: panB (HUT12_25080).
3) 2-Dehydropantoate <=> (R)-Pantoate. (R)-Pantoate + NADP+ <=> 2-Dehydropantoate + NADPH + H+ (R02472, EC 1.1.1.169). Catalysed by 2-dehydropantoate 2-reductase: HUT12_15745.
4) New starting compound: L-Aspartate => beta-Alanine. L-Aspartate <=> beta-Alanine + CO2 (R00489, EC 4.1.1.11). Catalysed by aspartate 1-decarboxylase: HUT12_30300.
5) (R)-Pantoate + beta-Alanine => Pantothenate. ATP + (R)-Pantoate + beta-Alanine <=> AMP + Diphosphate + Pantothenate (R02473, EC 6.3.2.1). Catalysed by pantoate--beta-alanine ligase: HUT12_30305.

## Coenzyme A biosynthesis, pantothenate => CoA (module M00120, complete in this genome)
1) Pantothenate => D-4'-Phosphopantothenate. ATP + Pantothenate <=> ADP + D-4'-Phosphopantothenate (R03018, EC 2.7.1.33). Catalysed by type III pantothenate kinase: HUT12_30280.
2) D-4'-Phosphopantothenate => (R)-4'-Phosphopantothenoyl-L-cysteine. CTP + D-4'-Phosphopantothenate + L-Cysteine <=> CMP + Diphosphate + (R)-4'-Phosphopantothenoyl-L-cysteine (R04231, EC 6.3.2.5). Catalysed by phosphopantothenoylcysteine decarboxylase / phosphopantothenate---cysteine ligase: coaBC (HUT12_11090).
3) (R)-4'-Phosphopantothenoyl-L-cysteine => Pantetheine 4'-phosphate. (R)-4'-Phosphopantothenoyl-L-cysteine <=> Pantetheine 4'-phosphate + CO2 (R03269, EC 4.1.1.36). Catalysed by phosphopantothenoylcysteine decarboxylase / phosphopantothenate---cysteine ligase: coaBC.
4) Pantetheine 4'-phosphate <=> Dephospho-CoA. ATP + Pantetheine 4'-phosphate <=> Diphosphate + Dephospho-CoA (R03035, EC 2.7.7.3). Catalysed by pantetheine-phosphate adenylyltransferase: coaD (HUT12_07800), coaD (HUT12_13275).
5) Dephospho-CoA => CoA. ATP + Dephospho-CoA <=> ADP + CoA (R00130, EC 2.7.1.24). Catalysed by dephospho-CoA kinase: HUT12_23825.

## Further reactions
3-Aminopropanal => beta-Alanine. 3-Aminopropanal + NAD+ + H2O <=> beta-Alanine + NADH + H+ (R00904, EC 1.2.1.3). Catalysed by aldehyde dehydrogenase (NAD+): HUT12_04260, HUT12_14015, HUT12_17280.
CoA + Apo-[acyl-carrier protein] => Acyl-carrier protein + Adenosine 3',5'-bisphosphate. CoA + Apo-[acyl-carrier protein] <=> Adenosine 3',5'-bisphosphate + Acyl-carrier protein (R01625, EC 2.7.8.7, 2.7.8.-). Catalysed by holo-[acyl-carrier protein] synthase: HUT12_12570; 4'-phosphopantetheinyl transferase: HUT12_01205, HUT12_01910, HUT12_19190, HUT12_31235.
Acyl-carrier protein => Pantetheine 4'-phosphate + Apo-[acyl-carrier protein]. Acyl-carrier protein + H2O <=> Pantetheine 4'-phosphate + Apo-[acyl-carrier protein] (R01623, EC 3.1.4.14). Catalysed by [acyl-carrier-protein] phosphodiesterase: HUT12_21130.
Pyruvate => (S)-2-Acetolactate. (S)-2-Acetolactate + CO2 <=> 2 Pyruvate (R00226, EC 2.2.1.6). Catalysed by acetolactate synthase I/II/III large subunit: HUT12_07525, HUT12_12815, HUT12_13615, HUT12_18145; acetolactate synthase I/III small subunit: ilvN (HUT12_07530).
(S)-2-Acetolactate => (R)-2,3-Dihydroxy-3-methylbutanoate. (R)-2,3-Dihydroxy-3-methylbutanoate + NADP+ <=> (S)-2-Acetolactate + NADPH + H+ (R04439, EC 1.1.1.86). Catalysed by ketol-acid reductoisomerase: ilvC (HUT12_07535).
(R)-2,3-Dihydroxy-3-methylbutanoate => 3-Methyl-2-oxobutanoic acid. (R)-2,3-Dihydroxy-3-methylbutanoate <=> 3-Methyl-2-oxobutanoic acid + H2O (R04441, EC 4.2.1.9). Catalysed by dihydroxy-acid dehydratase: ilvD (HUT12_07515).
5,6-Dihydrouracil => 3-Ureidopropionate. 5,6-Dihydrouracil + H2O <=> 3-Ureidopropionate (R02269, EC 3.5.2.2). Catalysed by dihydropyrimidinase: hydA (HUT12_14795).
3-Ureidopropionate => beta-Alanine. 3-Ureidopropionate + H2O <=> beta-Alanine + CO2 + Ammonia (R00905, EC 3.5.1.6). Catalysed by beta-ureidopropionase: HUT12_14805; beta-ureidopropionase / N-carbamoyl-L-amino-acid hydrolase: HUT12_06925.
Pantetheine => Pantetheine 4'-phosphate. ATP + Pantetheine <=> ADP + Pantetheine 4'-phosphate (R02971, EC 2.7.1.33). Catalysed by type III pantothenate kinase: HUT12_30280.
N-((R)-Pantothenoyl)-L-cysteine => (R)-4'-Phosphopantothenoyl-L-cysteine. ATP + N-((R)-Pantothenoyl)-L-cysteine <=> ADP + (R)-4'-Phosphopantothenoyl-L-cysteine (R04391, EC 2.7.1.33). Catalysed by type III pantothenate kinase: HUT12_30280.

## Modules complete in this genome
Valine/isoleucine biosynthesis, pyruvate => valine / 2-oxobutanoate => isoleucine (M00019)
Pantothenate biosynthesis, valine/L-aspartate => pantothenate (M00119)
Coenzyme A biosynthesis, pantothenate => CoA (M00120)
